Protein lipoylation via endogenous pathway in Candidozyma haemuli

Class: Protein modification. Proteins placed by automatic annotation (unreviewed entries).

Sub-pathway: protein N(6)-(lipoyl)lysine from octanoyl-[acyl-carrier-protein]
Step 1 of 2: lipoyl(octanoyl) transferase (EC 2.3.1.181). Genes: CXQ85_001298 (A0A2V1AMT7)
  octanoyl-[ACP] + L-lysyl-[protein] = N(6)-octanoyl-L-lysyl-[protein] + holo-[ACP] + H(+) [RHEA:17665]
Step 2 of 2: lipoyl synthase (EC 2.8.1.8). Genes: CXQ85_003065 (A0A2V1B1X7)
  [[Fe-S] cluster scaffold protein carrying a second [4Fe-4S](2+) cluster] + N(6)-octanoyl-L-lysyl-[protein] + 2 oxidized [2Fe-2S]-[ferredoxin] + 2 S-adenosyl-L-methionine + 4 H(+) = [[Fe-S] cluster scaffold protein] + N(6)-[(R)-dihydrolipoyl]-L-lysyl-[protein] + 4 Fe(3+) + 2 hydrogen sulfide + 2 5'-deoxyadenosine + 2 L-methionine + 2 reduced [2Fe-2S]-[ferredoxin] [RHEA:16585]
